Polypeptide chain elongation in Aeromonas cavernicola

Class: Protein biosynthesis. Proteins placed by automatic annotation (unreviewed entries).

Other members. Genes: efp (CUC53_13395, A0A2H9U2P0)
